Glycolysis in Aspergillus violaceofuscus CBS 115571

Class: Carbohydrate degradation. Proteins placed by automatic annotation (unreviewed entries).

Sub-pathway: D-glyceraldehyde 3-phosphate and glycerone phosphate from D-glucose
Step 1 of 4: hexokinase (EC 2.7.1.1). Genes: BO99DRAFT_413266 (A0A2V5H8W1), BO99DRAFT_458499 (A0A2V5HU36)
  a D-hexose + ATP = a D-hexose 6-phosphate + ADP + H(+) [RHEA:22740]
  D-fructose + ATP = D-fructose 6-phosphate + ADP + H(+) [RHEA:16125]
Step 2 of 4: glucose-6-phosphate isomerase (EC 5.3.1.9). Genes: pgi (BO99DRAFT_447674, A0A2V5GRQ6)
  alpha-D-glucose 6-phosphate = beta-D-fructose 6-phosphate [RHEA:11816]
Step 3 of 4: 6-phosphofructokinase (EC 2.7.1.11). Genes: BO99DRAFT_472986 (A0A2V5HEX5)
  beta-D-fructose 6-phosphate + ATP = beta-D-fructose 1,6-bisphosphate + ADP + H(+) [RHEA:16109]
Step 4 of 4: fructose-bisphosphate aldolase (EC 4.1.2.13). Genes: BO99DRAFT_444805 (A0A2V5H075), BO99DRAFT_403871 (A0A2V5H200), BO99DRAFT_482204 (A0A2V5HAZ7), BO99DRAFT_399513 (A0A2V5HFR1), BO99DRAFT_448172 (A0A2V5HPK0)
  beta-D-fructose 1,6-bisphosphate = D-glyceraldehyde 3-phosphate + dihydroxyacetone phosphate [RHEA:14729]

Sub-pathway: D-glyceraldehyde 3-phosphate from glycerone phosphate
Step 1 of 1: triose-phosphate isomerase (EC 5.3.1.1). Genes: BO99DRAFT_404216 (A0A2V5H193), BO99DRAFT_404123 (A0A2V5H6J0)
  D-glyceraldehyde 3-phosphate = dihydroxyacetone phosphate [RHEA:18585]

Sub-pathway: pyruvate from D-glyceraldehyde 3-phosphate
Step 1 of 5: glyceraldehyde-3-phosphate dehydrogenase (NAD(P)(+)) (phosphorylating) (EC 1.2.1.59). Genes: BO99DRAFT_463419 (A0A2V5H1F4)
  D-glyceraldehyde 3-phosphate + phosphate + NADP(+) = (2R)-3-phospho-glyceroyl phosphate + NADPH + H(+) [RHEA:10296]
Step 1 of 5: glyceraldehyde-3-phosphate dehydrogenase (phosphorylating) (EC 1.2.1.12); glyceraldehyde-3-phosphate dehydrogenase (NAD(P)(+)) (phosphorylating) (EC 1.2.1.59). Genes: BO99DRAFT_410724 (A0A2V5HAQ9)
  D-glyceraldehyde 3-phosphate + phosphate + NAD(+) = (2R)-3-phospho-glyceroyl phosphate + NADH + H(+) [RHEA:10300]
Step 3 of 5: phosphoglycerate mutase (2,3-diphosphoglycerate-dependent) (EC 5.4.2.11); phosphoglycerate mutase (2,3-diphosphoglycerate-independent) (EC 5.4.2.12). Genes: BO99DRAFT_402528 (A0A2V5HTX3)
  (2R)-2-phosphoglycerate = (2R)-3-phosphoglycerate [RHEA:15901]
Step 4 of 5: phosphopyruvate hydratase (EC 4.2.1.11). Genes: BO99DRAFT_388561 (A0A2V5H105), BO99DRAFT_429085 (A0A2V5HG81)
  (2R)-2-phosphoglycerate = phosphoenolpyruvate + H2O [RHEA:10164]
Step 5 of 5: pyruvate kinase (EC 2.7.1.40). Genes: BO99DRAFT_345776 (A0A2V5GTF4)
  pyruvate + ATP = phosphoenolpyruvate + ADP + H(+) [RHEA:18157]

Not placed at a step:
Other members. Genes: BO99DRAFT_437176 (A0A2V5GTG1), BO99DRAFT_62433 (A0A2V5HDJ0), BO99DRAFT_109917 (A0A2V5HFQ2)
